One subsystem of AGORA2 Fulvimarina pelagi HTCC2506, a genome-scale metabolic model of Fulvimarina pelagi HTCC2506, version 2.01: 3 reactions and 1 gene.

1. salicylate,NADH:oxygen oxidoreductase, EC 1.14.13.1
   4-Hydroxymethylsalicylate + 2 proton + Nicotinamide adenine dinucleotide - reduced + O2 → 4-Hydroxymethylcatechol + Carbon dioxide + Water + Nicotinamide adenine dinucleotide  (cytosol)
   Genes: FP2506_RS02300

2. salicylate,NADH:oxygen oxidoreductase, EC 1.14.13.1
   2 proton + m-Cresotic acid + Nicotinamide adenine dinucleotide - reduced + O2 → 4-Methylcatechol + Carbon dioxide + Water + Nicotinamide adenine dinucleotide  (cytosol)
   Genes: FP2506_RS02300

3. salicylate,NADH:oxygen oxidoreductase, EC 1.14.13.1
   3-Methylsalicylate + 2 proton + Nicotinamide adenine dinucleotide - reduced + O2 → 3-Methylcatechol + Carbon dioxide + Water + Nicotinamide adenine dinucleotide  (cytosol)
   Genes: FP2506_RS02300

Subsystem: Naphthalene degradation